EMBL GEMs Legionella hackeliae ATCC 35250: Fatty Acid Degradation
Organism: Legionella hackeliae ATCC 35250
3 reactions and 3 genes.
The model file names no subsystems; reactions are grouped by the subsystem or pathway that their identifiers have in BiGG, VMH, KEGG or MetaCyc, so a group may be only a fragment of its pathway.

1. Acyl-CoA dehydrogenase (butanoyl-CoA), EC 1.3.99.2
   Crotonoyl-CoA + H+ + NADH => Butanoyl-CoA + NAD+  (cytosol)
   Genes: WP_045105745.1

2. Acyl-CoA dehydrogenase (hexanoyl-CoA), EC 1.3.1.44
   H+ + Trans-Hex-2-enoyl-CoA + NADH => Hexanoyl-CoA (n-C6:0CoA) + NAD+  (cytosol)
   Genes: WP_045105745.1 or WP_045105847.1

3. Fatty acid  CoA ligase  tetradecanoate
   ATP + CoA + Tetradecanoate (n-C14:0) => AMP + Diphosphate + Tetradecanoyl-CoA (n-C14:0CoA)  (cytosol)
   Genes: WP_045107251.1